D-ribose degradation in Rhizobium favelukesii

Class: Carbohydrate metabolism. Proteins placed by automatic annotation (unreviewed entries).

Sub-pathway: D-ribose 5-phosphate from beta-D-ribopyranose
Step 2 of 2: ribokinase (EC 2.7.1.15). Genes: rbsK1 (LPU83_0499, W6R4D3)
  D-ribose + ATP = D-ribose 5-phosphate + ADP + H(+) [RHEA:13697]
